One subsystem of AGORA2 Sphingosinicella microcystinivorans DSM 19791, a genome-scale metabolic model of Sphingosinicella microcystinivorans DSM 19791, version 2.01: 48 reactions and 51 genes.

1. (R)-2,3-Dihydroxy-3-methylpentanoate:NADP+ oxidoreductase, EC 1.1.1.86
   (R)-2,3-Dihydroxy-3-methylpentanoate + Nicotinamide adenine dinucleotide phosphate ⇌ (R)-3-Hydroxy-3-methyl-2-oxopentanoate + proton + Nicotinamide adenine dinucleotide phosphate - reduced  (cytosol)
   Genes: Sphingosinicella_microcystinivorans_DSM_19791__.RAST.CDS.1146
   MetaNetX MNXR83171

2. (S)-2-Aceto-2-hydroxybutanoate isomerase, EC 1.1.1.86, 5.4.99.3
   (S)-2-Aceto-2-hydroxybutanoate ⇌ (R)-3-Hydroxy-3-methyl-2-oxopentanoate  (cytosol)
   Genes: Sphingosinicella_microcystinivorans_DSM_19791__.RAST.CDS.1146
   MetaNetX MNXR76597

3. 3-hydroxyisobutyryl-CoA hydrolase, EC 3.1.2.4
   (S)-3-Hydroxyisobutyryl-CoA + Water → 3-hydroxy-2-methylpropanoate + Coenzyme A + proton  (cytosol)
   Genes: Sphingosinicella_microcystinivorans_DSM_19791__.RAST.CDS.1128
   MetaNetX MNXR32754

4. 3 hydroxyisobutyrate dehydrogenase, EC 1.1.1.31
   3-hydroxy-2-methylpropanoate + Nicotinamide adenine dinucleotide → 2-methyl-3-oxopropanoate + proton + Nicotinamide adenine dinucleotide - reduced  (cytosol)
   Genes: Sphingosinicella_microcystinivorans_DSM_19791__.RAST.CDS.2265 or (Sphingosinicella_microcystinivorans_DSM_19791__.RAST.CDS.1849 or Sphingosinicella_microcystinivorans_DSM_19791__.RAST.CDS.1677 or Sphingosinicella_microcystinivorans_DSM_19791__.RAST.CDS.2968 or Sphingosinicella_microcystinivorans_DSM_19791__.RAST.CDS.1576)
   MetaNetX MNXR2960

5. methylmalonate-semialdehyde dehydrogenase, EC 1.2.1.27
   2-methyl-3-oxopropanoate + Coenzyme A + Nicotinamide adenine dinucleotide → Carbon dioxide + Nicotinamide adenine dinucleotide - reduced + Propanoyl-CoA  (cytosol)
   Genes: Sphingosinicella_microcystinivorans_DSM_19791__.RAST.CDS.2698
   MetaNetX MNXR3609

6. 3-hydroxyisobutyrate dehydrogenase, EC 1.1.1.31
   3-hydroxy-2-methylpropanoate + Nicotinamide adenine dinucleotide → proton + (S)-Methylmalonate semialdehyde + Nicotinamide adenine dinucleotide - reduced  (cytosol)

7. (S)-Methylmalonate semialdehyde:NAD+ oxidoreductase (CoA-propanoylating), EC 1.2.1.27
   Coenzyme A + (S)-Methylmalonate semialdehyde + Nicotinamide adenine dinucleotide → Carbon dioxide + Nicotinamide adenine dinucleotide - reduced + Propanoyl-CoA  (cytosol)

8. dihydroxy-acid dehydratase (2,3-dihydroxy-3-methylbutanoate), EC 4.2.1.9
   (R)-2,3-Dihydroxy-3-methylbutanoate → 3-methyl-2-oxobutanoate + Water  (cytosol)
   Genes: Sphingosinicella_microcystinivorans_DSM_19791__.RAST.CDS.1457
   MetaNetX MNXR68691

9. Branched-chain alpha-keto acid dehydrogenase, E1 component, beta subunit (EC 1.2.4.4)
   3-methyl-2-oxobutanoate + proton + Thiamine diphosphate → 2-Methyl-1-hydroxypropyl-TPP + Carbon dioxide  (cytosol)
   Genes: (Sphingosinicella_microcystinivorans_DSM_19791__.RAST.CDS.605 or Sphingosinicella_microcystinivorans_DSM_19791__.RAST.CDS.1927) and (Sphingosinicella_microcystinivorans_DSM_19791__.RAST.CDS.1926 or Sphingosinicella_microcystinivorans_DSM_19791__.RAST.CDS.605)
   MetaNetX MNXR75110

10. LPAMMPT, EC 1.2.4.4
   2-Methyl-1-hydroxypropyl-TPP + lipoamide ⇌ S-(2-Methylpropanoyl)-dihydrolipoamide + Thiamine diphosphate  (cytosol)
   Genes: (Sphingosinicella_microcystinivorans_DSM_19791__.RAST.CDS.605 or Sphingosinicella_microcystinivorans_DSM_19791__.RAST.CDS.1926) and (Sphingosinicella_microcystinivorans_DSM_19791__.RAST.CDS.1927 or Sphingosinicella_microcystinivorans_DSM_19791__.RAST.CDS.605)
   MetaNetX MNXR80306

11. 2-methylpropanoyl-coa[c]:enzyme N6-(dihydrolipoyl)lysine, EC 2.3.1.168
   dihydrolipoamide + isobutyryl-CoA(4-) ⇌ S-(2-Methylpropanoyl)-dihydrolipoamide + Coenzyme A  (cytosol)
   Genes: Sphingosinicella_microcystinivorans_DSM_19791__.RAST.CDS.604 or Sphingosinicella_microcystinivorans_DSM_19791__.RAST.CDS.1928
   MetaNetX MNXR79575

12. 3 methyl 2 oxopentanoate decarboxylase, EC 1.2.4.4
   3-methyl-2-oxopentanoate + proton + Thiamine diphosphate → 2-Methyl-1-hydroxybutyl-TPP + Carbon dioxide  (cytosol)
   Genes: (Sphingosinicella_microcystinivorans_DSM_19791__.RAST.CDS.605 or Sphingosinicella_microcystinivorans_DSM_19791__.RAST.CDS.1927) and (Sphingosinicella_microcystinivorans_DSM_19791__.RAST.CDS.605 or Sphingosinicella_microcystinivorans_DSM_19791__.RAST.CDS.1926)
   MetaNetX MNXR80308

13. LPAMMBT2, EC 1.2.4.4
   2-Methyl-1-hydroxybutyl-TPP + lipoamide ⇌ S-(2-Methylbutanoyl)-dihydrolipoamide + Thiamine diphosphate  (cytosol)
   Genes: (Sphingosinicella_microcystinivorans_DSM_19791__.RAST.CDS.605 or Sphingosinicella_microcystinivorans_DSM_19791__.RAST.CDS.1927) and (Sphingosinicella_microcystinivorans_DSM_19791__.RAST.CDS.605 or Sphingosinicella_microcystinivorans_DSM_19791__.RAST.CDS.1926)
   MetaNetX MNXR80309

14. (S)-2-methylbutanoyl-CoA:enzyme N6-(dihydrolipoyl)lysine S-(2-methylbutanoyl)transferase, EC 2.3.1.168
   2-methylbutanoyl-CoA(4-) + dihydrolipoamide ⇌ S-(2-Methylbutanoyl)-dihydrolipoamide + Coenzyme A  (cytosol)
   Genes: Sphingosinicella_microcystinivorans_DSM_19791__.RAST.CDS.1928 or Sphingosinicella_microcystinivorans_DSM_19791__.RAST.CDS.604
   MetaNetX MNXR80058

15. 3-methylbutanoyl-CoA:enzyme N6-(dihydrolipoyl)lysine, EC 2.3.1.168
   dihydrolipoamide + Isovaleryl-CoA ⇌ S-(2-Methylbutanoyl)-dihydrolipoamide + Coenzyme A  (cytosol)
   Genes: Sphingosinicella_microcystinivorans_DSM_19791__.RAST.CDS.1928 or Sphingosinicella_microcystinivorans_DSM_19791__.RAST.CDS.604
   MetaNetX MNXR80105

16. 4-methyl-2-oxopentanoate decarboxylase, EC 1.2.4.4
   4-methyl-2-oxopentanoate + proton + Thiamine diphosphate → 3-Methyl-1-hydroxybutyl-TPP + Carbon dioxide  (cytosol)
   Genes: (Sphingosinicella_microcystinivorans_DSM_19791__.RAST.CDS.1927 or Sphingosinicella_microcystinivorans_DSM_19791__.RAST.CDS.605) and (Sphingosinicella_microcystinivorans_DSM_19791__.RAST.CDS.1926 or Sphingosinicella_microcystinivorans_DSM_19791__.RAST.CDS.605)
   MetaNetX MNXR75112

17. LPAMMBT, EC 1.2.4.4
   3-Methyl-1-hydroxybutyl-TPP + lipoamide ⇌ S-(3-Methylbutanoyl)-dihydrolipoamide + Thiamine diphosphate  (cytosol)
   Genes: (Sphingosinicella_microcystinivorans_DSM_19791__.RAST.CDS.605 or Sphingosinicella_microcystinivorans_DSM_19791__.RAST.CDS.1927) and (Sphingosinicella_microcystinivorans_DSM_19791__.RAST.CDS.1926 or Sphingosinicella_microcystinivorans_DSM_19791__.RAST.CDS.605)
   MetaNetX MNXR80307

18. (S)-2-Aceto-2-hydroxybutanoate pyruvate-lyase (carboxylating), EC 2.2.1.6
   2-Oxobutanoate + Hydroxy ethyl Thiamin diphosphate ⇌ (S)-2-Aceto-2-hydroxybutanoate + Thiamine diphosphate  (cytosol)
   Genes: Sphingosinicella_microcystinivorans_DSM_19791__.RAST.CDS.1148 and Sphingosinicella_microcystinivorans_DSM_19791__.RAST.CDS.1147
   MetaNetX MNXR79679

19. pyruvatethiamin diphosphate acetaldehydetransferase, EC 2.2.1.6
   proton + Pyruvate + Thiamine diphosphate → Carbon dioxide + Hydroxy ethyl Thiamin diphosphate  (cytosol)
   Genes: (Sphingosinicella_microcystinivorans_DSM_19791__.RAST.CDS.1148 and Sphingosinicella_microcystinivorans_DSM_19791__.RAST.CDS.1147) or Sphingosinicella_microcystinivorans_DSM_19791__.RAST.CDS.2123 or (Sphingosinicella_microcystinivorans_DSM_19791__.RAST.CDS.1495 and Sphingosinicella_microcystinivorans_DSM_19791__.RAST.CDS.1494)
   MetaNetX MNXR73600

20. 2-Acetolactate pyruvate-lyase (carboxylating), EC 2.2.1.6
   (S)-2-Acetolactate + Thiamine diphosphate ⇌ Hydroxy ethyl Thiamin diphosphate + Pyruvate  (cytosol)
   Genes: Sphingosinicella_microcystinivorans_DSM_19791__.RAST.CDS.1148 and Sphingosinicella_microcystinivorans_DSM_19791__.RAST.CDS.1147
   MetaNetX MNXR70454

21. Lipoamide synthase, EC 1.2.4.1
   S-Acetyldihydrolipoamide + Thiamine diphosphate → Hydroxy ethyl Thiamin diphosphate + lipoamide  (cytosol)
   Genes: Sphingosinicella_microcystinivorans_DSM_19791__.RAST.CDS.2123 or (Sphingosinicella_microcystinivorans_DSM_19791__.RAST.CDS.1494 and Sphingosinicella_microcystinivorans_DSM_19791__.RAST.CDS.1495)
   MetaNetX MNXR79609

22. 3-methyl-2-oxobutanoate synthase, EC 2.3.3.13, 4.1.3.12
   3-Carboxy-3-hydroxy-4-methylpentanoate + Coenzyme A + proton ⇌ 3-methyl-2-oxobutanoate + Acetyl-CoA + Water  (cytosol)
   Genes: Sphingosinicella_microcystinivorans_DSM_19791__.RAST.CDS.1142
   MetaNetX MNXR3135

23. Valine dehydrogenase (NAD+), EC 1.4.1.23
   Water + Nicotinamide adenine dinucleotide + L-valine ⇌ 3-methyl-2-oxobutanoate + proton + Nicotinamide adenine dinucleotide - reduced + Ammonium  (cytosol)
   Genes: Sphingosinicella_microcystinivorans_DSM_19791__.RAST.CDS.1925 or Sphingosinicella_microcystinivorans_DSM_19791__.RAST.CDS.3583
   MetaNetX MNXR93715

24. 2-oxoisovalerate dehydrogenase (acylating; 3-methyl-2-oxobutanoate), EC 1.2.1.25
   3-methyl-2-oxobutanoate + Coenzyme A + Nicotinamide adenine dinucleotide → Carbon dioxide + isobutyryl-CoA(4-) + Nicotinamide adenine dinucleotide - reduced  (cytosol)

25. acyl-CoA dehydrogenase (Isobutiryl-CoA), EC 1.3.8.1
   2 isobutyryl-CoA(4-) + O2 → 2 2-Methylprop-2-enoyl-CoA + 2 Water  (cytosol)
   Genes: Sphingosinicella_microcystinivorans_DSM_19791__.RAST.CDS.3507 or Sphingosinicella_microcystinivorans_DSM_19791__.RAST.CDS.663 or Sphingosinicella_microcystinivorans_DSM_19791__.RAST.CDS.2246 or Sphingosinicella_microcystinivorans_DSM_19791__.RAST.CDS.920 or Sphingosinicella_microcystinivorans_DSM_19791__.RAST.CDS.1841 or Sphingosinicella_microcystinivorans_DSM_19791__.RAST.CDS.2247 or Sphingosinicella_microcystinivorans_DSM_19791__.RAST.CDS.2311 or Sphingosinicella_microcystinivorans_DSM_19791__.RAST.CDS.1840 or Sphingosinicella_microcystinivorans_DSM_19791__.RAST.CDS.3491 or Sphingosinicella_microcystinivorans_DSM_19791__.RAST.CDS.612 or Sphingosinicella_microcystinivorans_DSM_19791__.RAST.CDS.2954 or Sphingosinicella_microcystinivorans_DSM_19791__.RAST.CDS.3503
   MetaNetX MNXR428

26. 2-Methylpropanoyl-coa[c]:(acceptor) 2,3-oxidoreductase, EC 1.3.8.1, 1.3.8.7, 1.3.99.12
   Flavin adenine dinucleotide oxidized + isobutyryl-CoA(4-) ⇌ 2-Methylprop-2-enoyl-CoA + Flavin adenine dinucleotide reduced  (cytosol)
   Genes: Sphingosinicella_microcystinivorans_DSM_19791__.RAST.CDS.2700
   MetaNetX MNXR81485

27. Valine Transaminase, EC 2.6.1.42, 2.6.1.6
   2-Oxoglutarate + L-valine ⇌ 3-methyl-2-oxobutanoate + L-glutamate  (cytosol)
   Genes: Sphingosinicella_microcystinivorans_DSM_19791__.RAST.CDS.3043
   KEGG R01214; MetaNetX MNXR96230

28. Isoleucine Transaminase, EC 2.6.1.42
   2-Oxoglutarate + L-isoleucine ⇌ 3-methyl-2-oxopentanoate + L-glutamate  (cytosol)
   Genes: Sphingosinicella_microcystinivorans_DSM_19791__.RAST.CDS.3043
   Rhea 24804; KEGG R02199; MetaNetX MNXR96228

29. 2-oxoisovalerate dehydrogenase (acylating; 3-methyl-2-oxopentanoate), EC 1.2.1.25
   3-methyl-2-oxopentanoate + Coenzyme A + Nicotinamide adenine dinucleotide → 2-methylbutanoyl-CoA(4-) + Carbon dioxide + Nicotinamide adenine dinucleotide - reduced  (cytosol)
   MetaNetX MNXR79602

30. (S)-2-methylbutanoyl-coa[c]:acceptor 2,3-oxidoreductase, EC 1.3.8.1, 1.3.8.7, 1.3.99.12
   2-methylbutanoyl-CoA(4-) + Flavin adenine dinucleotide oxidized ⇌ 2-methylcrotonoyl-CoA(4-) + Flavin adenine dinucleotide reduced  (cytosol)
   Genes: Sphingosinicella_microcystinivorans_DSM_19791__.RAST.CDS.2700
   MetaNetX MNXR81481

31. (S)-2-methylbutanoyl-CoA:oxygen 2,3-oxidoreductase, EC 1.3.8.1
   2 2-methylbutanoyl-CoA(4-) + O2 → 2 2-methylcrotonoyl-CoA(4-) + 2 Water  (cytosol)
   Genes: Sphingosinicella_microcystinivorans_DSM_19791__.RAST.CDS.2818 or (Sphingosinicella_microcystinivorans_DSM_19791__.RAST.CDS.2247 or Sphingosinicella_microcystinivorans_DSM_19791__.RAST.CDS.2311 or Sphingosinicella_microcystinivorans_DSM_19791__.RAST.CDS.3491 or Sphingosinicella_microcystinivorans_DSM_19791__.RAST.CDS.1840 or Sphingosinicella_microcystinivorans_DSM_19791__.RAST.CDS.3507 or Sphingosinicella_microcystinivorans_DSM_19791__.RAST.CDS.663 or Sphingosinicella_microcystinivorans_DSM_19791__.RAST.CDS.2246 or Sphingosinicella_microcystinivorans_DSM_19791__.RAST.CDS.1841 or Sphingosinicella_microcystinivorans_DSM_19791__.RAST.CDS.920 or Sphingosinicella_microcystinivorans_DSM_19791__.RAST.CDS.2954 or Sphingosinicella_microcystinivorans_DSM_19791__.RAST.CDS.3503 or Sphingosinicella_microcystinivorans_DSM_19791__.RAST.CDS.612)
   MetaNetX MNXR79601

32. Leucine Transaminase, EC 2.6.1.42, 2.6.1.6, 2.6.1.67
   2-Oxoglutarate + L-leucine ⇌ 4-methyl-2-oxopentanoate + L-glutamate  (cytosol)
   Genes: Sphingosinicella_microcystinivorans_DSM_19791__.RAST.CDS.3043
   Rhea 18324; KEGG R01090; MetaNetX MNXR96229

33. 2-oxoisovalerate dehydrogenase (acylating; 4-methyl-2-oxopentaoate), EC 1.2.1.25
   4-methyl-2-oxopentanoate + Coenzyme A + Nicotinamide adenine dinucleotide ⇌ Carbon dioxide + Isovaleryl-CoA + Nicotinamide adenine dinucleotide - reduced  (cytosol)
   MetaNetX MNXR3955

34. 3-Methylbutanoyl-CoA:(acceptor) 2,3-oxidoreductase, EC 1.3.8.4
   Flavin adenine dinucleotide oxidized + Isovaleryl-CoA ⇌ 3-methylbut-2-enoyl-CoA(4-) + Flavin adenine dinucleotide reduced  (cytosol)
   Genes: Sphingosinicella_microcystinivorans_DSM_19791__.RAST.CDS.1538
   MetaNetX MNXR81484

35. Methylcrotonyl-CoA carboxylase ireversible, EC 6.4.1.4
   3-methylbut-2-enoyl-CoA(4-) + ATP + Bicarbonate → trans-3-methylglutaconyl-CoA(5-) + ADP + proton + hydrogenphosphate  (cytosol)

36. (S)-3-Hydroxy-3-methylglutaryl-CoA hydro-lyase, EC 4.2.1.18
   Hydroxymethylglutaryl-CoA ⇌ trans-3-methylglutaconyl-CoA(5-) + Water  (cytosol)
   Genes: Sphingosinicella_microcystinivorans_DSM_19791__.RAST.CDS.1536
   MetaNetX MNXR3519

37. Dihydroxy-acid dehydratase (2,3-dihydroxy-3-methylpentanoate), EC 4.2.1.9
   (R)-2,3-Dihydroxy-3-methylpentanoate → 3-methyl-2-oxopentanoate + Water  (cytosol)
   Genes: Sphingosinicella_microcystinivorans_DSM_19791__.RAST.CDS.1457
   MetaNetX MNXR79704

38. 3-isopropylmalate dehydrogenase (EC 1.1.1.85)
   3-Carboxy-2-hydroxy-4-methylpentanoate + Nicotinamide adenine dinucleotide ⇌ 3-Carboxy-4-methyl-2-oxopentanoate + proton + Nicotinamide adenine dinucleotide - reduced  (cytosol)
   Genes: Sphingosinicella_microcystinivorans_DSM_19791__.RAST.CDS.173 or Sphingosinicella_microcystinivorans_DSM_19791__.RAST.CDS.92
   MetaNetX MNXR3132

39. 3-isopropylmalate dehydratase, EC 4.2.1.33
   3-Carboxy-2-hydroxy-4-methylpentanoate ⇌ 2-Isopropylmaleate + Water  (cytosol)
   Genes: Sphingosinicella_microcystinivorans_DSM_19791__.RAST.CDS.172 or Sphingosinicella_microcystinivorans_DSM_19791__.RAST.CDS.171 or (Sphingosinicella_microcystinivorans_DSM_19791__.RAST.CDS.172 and Sphingosinicella_microcystinivorans_DSM_19791__.RAST.CDS.171)
   MetaNetX MNXR3134

40. 2-isopropylmalate hydratase, EC 4.2.1.33
   2-Isopropylmaleate + Water ⇌ 3-Carboxy-3-hydroxy-4-methylpentanoate  (cytosol)
   Genes: Sphingosinicella_microcystinivorans_DSM_19791__.RAST.CDS.172 or Sphingosinicella_microcystinivorans_DSM_19791__.RAST.CDS.171 or (Sphingosinicella_microcystinivorans_DSM_19791__.RAST.CDS.172 and Sphingosinicella_microcystinivorans_DSM_19791__.RAST.CDS.171)
   MetaNetX MNXR3133

41. ketol-acid reductoisomerase (2,3-dihydroxy-3-methylbutanoate), EC 1.1.1.86
   (R)-2,3-Dihydroxy-3-methylbutanoate + Nicotinamide adenine dinucleotide phosphate ⇌ (S)-2-Acetolactate + proton + Nicotinamide adenine dinucleotide phosphate - reduced  (cytosol)
   Genes: Sphingosinicella_microcystinivorans_DSM_19791__.RAST.CDS.1146
   MetaNetX MNXR69294

42. (S)-2-Acetolactate isomerase, EC 5.4.99.3, 1.1.1.86
   (S)-2-Acetolactate ⇌ 2-Oxo-3-hydroxyisovalerate  (cytosol)
   Genes: Sphingosinicella_microcystinivorans_DSM_19791__.RAST.CDS.1146
   MetaNetX MNXR74397

43. ketol-acid reductoisomerase (2,3-dihydroxy-3-methylbutanoate), EC 1.1.1.86
   (R)-2,3-Dihydroxy-3-methylbutanoate + Nicotinamide adenine dinucleotide phosphate ⇌ 2-Oxo-3-hydroxyisovalerate + proton + Nicotinamide adenine dinucleotide phosphate - reduced  (cytosol)
   Genes: Sphingosinicella_microcystinivorans_DSM_19791__.RAST.CDS.1146
   MetaNetX MNXR74267

44. L-leucine:NAD+ oxidoreductase(deaminating) irreversible
   Water + L-leucine + Nicotinamide adenine dinucleotide → 4-methyl-2-oxopentanoate + proton + Nicotinamide adenine dinucleotide - reduced + Ammonium  (cytosol)
   Genes: Sphingosinicella_microcystinivorans_DSM_19791__.RAST.CDS.3583 or Sphingosinicella_microcystinivorans_DSM_19791__.RAST.CDS.1925

45. ile-L[c]:nad[c]+ oxidoreductase(deaminating) irreversible
   Water + L-isoleucine + Nicotinamide adenine dinucleotide → 3-methyl-2-oxopentanoate + proton + Nicotinamide adenine dinucleotide - reduced + Ammonium  (cytosol)
   Genes: Sphingosinicella_microcystinivorans_DSM_19791__.RAST.CDS.1925 or Sphingosinicella_microcystinivorans_DSM_19791__.RAST.CDS.3583

46. 2-Methylacetyl-CoA thiolase, EC 2.3.1.16
   2-methylacetoacetyl-CoA(4-) + Coenzyme A → Acetyl-CoA + Propanoyl-CoA  (cytosol)
   Genes: Sphingosinicella_microcystinivorans_DSM_19791__.RAST.CDS.1577 or Sphingosinicella_microcystinivorans_DSM_19791__.RAST.CDS.2967 or Sphingosinicella_microcystinivorans_DSM_19791__.RAST.CDS.1714 or Sphingosinicella_microcystinivorans_DSM_19791__.RAST.CDS.1025 or Sphingosinicella_microcystinivorans_DSM_19791__.RAST.CDS.2741 or Sphingosinicella_microcystinivorans_DSM_19791__.RAST.CDS.3322 or Sphingosinicella_microcystinivorans_DSM_19791__.RAST.CDS.1270 or Sphingosinicella_microcystinivorans_DSM_19791__.RAST.CDS.3511
   MetaNetX MNXR342

47. methylmalonate-semialdehyde dehydrogenase (malonic semialdehyde), EC 1.2.1.27
   Coenzyme A + 3-oxopropanoate + Nicotinamide adenine dinucleotide → Acetyl-CoA + Carbon dioxide + Nicotinamide adenine dinucleotide - reduced  (cytosol)
   Genes: Sphingosinicella_microcystinivorans_DSM_19791__.RAST.CDS.2698
   MetaNetX MNXR3607

48. 3-oxoacid CoA-transferase (Succinyl-CoA: acetoacetate), EC 2.8.3.5
   Acetoacetate + Succinyl-CoA → Acetoacetyl-CoA + Succinate  (cytosol)

Genes: Sphingosinicella_microcystinivorans_DSM_19791__.RAST.CDS.1146, Sphingosinicella_microcystinivorans_DSM_19791__.RAST.CDS.1928, Sphingosinicella_microcystinivorans_DSM_19791__.RAST.CDS.604, Sphingosinicella_microcystinivorans_DSM_19791__.RAST.CDS.2700, Sphingosinicella_microcystinivorans_DSM_19791__.RAST.CDS.1128, Sphingosinicella_microcystinivorans_DSM_19791__.RAST.CDS.605, Sphingosinicella_microcystinivorans_DSM_19791__.RAST.CDS.1927, Sphingosinicella_microcystinivorans_DSM_19791__.RAST.CDS.1926, Sphingosinicella_microcystinivorans_DSM_19791__.RAST.CDS.1142, Sphingosinicella_microcystinivorans_DSM_19791__.RAST.CDS.1148, Sphingosinicella_microcystinivorans_DSM_19791__.RAST.CDS.1147, Sphingosinicella_microcystinivorans_DSM_19791__.RAST.CDS.2123, Sphingosinicella_microcystinivorans_DSM_19791__.RAST.CDS.1495, Sphingosinicella_microcystinivorans_DSM_19791__.RAST.CDS.1494, Sphingosinicella_microcystinivorans_DSM_19791__.RAST.CDS.2818, Sphingosinicella_microcystinivorans_DSM_19791__.RAST.CDS.2247, Sphingosinicella_microcystinivorans_DSM_19791__.RAST.CDS.2311, Sphingosinicella_microcystinivorans_DSM_19791__.RAST.CDS.3491, Sphingosinicella_microcystinivorans_DSM_19791__.RAST.CDS.1840, Sphingosinicella_microcystinivorans_DSM_19791__.RAST.CDS.3507, Sphingosinicella_microcystinivorans_DSM_19791__.RAST.CDS.663, Sphingosinicella_microcystinivorans_DSM_19791__.RAST.CDS.2246, Sphingosinicella_microcystinivorans_DSM_19791__.RAST.CDS.1841, Sphingosinicella_microcystinivorans_DSM_19791__.RAST.CDS.920, Sphingosinicella_microcystinivorans_DSM_19791__.RAST.CDS.2954, Sphingosinicella_microcystinivorans_DSM_19791__.RAST.CDS.3503, Sphingosinicella_microcystinivorans_DSM_19791__.RAST.CDS.612, Sphingosinicella_microcystinivorans_DSM_19791__.RAST.CDS.1538, Sphingosinicella_microcystinivorans_DSM_19791__.RAST.CDS.1457, Sphingosinicella_microcystinivorans_DSM_19791__.RAST.CDS.2265, Sphingosinicella_microcystinivorans_DSM_19791__.RAST.CDS.1849, Sphingosinicella_microcystinivorans_DSM_19791__.RAST.CDS.1677, Sphingosinicella_microcystinivorans_DSM_19791__.RAST.CDS.2968, Sphingosinicella_microcystinivorans_DSM_19791__.RAST.CDS.1576, Sphingosinicella_microcystinivorans_DSM_19791__.RAST.CDS.3043, Sphingosinicella_microcystinivorans_DSM_19791__.RAST.CDS.173, Sphingosinicella_microcystinivorans_DSM_19791__.RAST.CDS.92, Sphingosinicella_microcystinivorans_DSM_19791__.RAST.CDS.172, Sphingosinicella_microcystinivorans_DSM_19791__.RAST.CDS.171, Sphingosinicella_microcystinivorans_DSM_19791__.RAST.CDS.3583, Sphingosinicella_microcystinivorans_DSM_19791__.RAST.CDS.1925, Sphingosinicella_microcystinivorans_DSM_19791__.RAST.CDS.1577, Sphingosinicella_microcystinivorans_DSM_19791__.RAST.CDS.2967, Sphingosinicella_microcystinivorans_DSM_19791__.RAST.CDS.1714, Sphingosinicella_microcystinivorans_DSM_19791__.RAST.CDS.1025, Sphingosinicella_microcystinivorans_DSM_19791__.RAST.CDS.2741, Sphingosinicella_microcystinivorans_DSM_19791__.RAST.CDS.3322, Sphingosinicella_microcystinivorans_DSM_19791__.RAST.CDS.1270, Sphingosinicella_microcystinivorans_DSM_19791__.RAST.CDS.3511, Sphingosinicella_microcystinivorans_DSM_19791__.RAST.CDS.1536, Sphingosinicella_microcystinivorans_DSM_19791__.RAST.CDS.2698

Subsystem: Valine, leucine, and isoleucine metabolism